Pathway: Chlorocyclohexane and chlorobenzene degradation - Shimwellia blattae
KEGG pathway ebt00361
Organism: Shimwellia blattae (Prokaryotes > Bacteria > Enterobacteria > Shimwellia)
The steps and any description are KEGG's general ones. This genome's genes are matched to them by orthology.
Class: Metabolism > Xenobiotics biodegradation and metabolism

Reactions
* 2-Chloromaleylacetate => 2-Maleylacetate. 2-Chloromaleylacetate + NADH <=> 2-Maleylacetate + NAD+ + Cl- (R05355, EC 1.3.1.32). Catalysed by maleylacetate reductase: EBL_c11390.
* Benzene-1,2,4-triol => 2-Maleylacetate. Benzene-1,2,4-triol + Oxygen <=> 2-Maleylacetate (R03891, EC 1.13.11.37). Catalysed by hydroxyquinol 1,2-dioxygenase: EBL_c11380.
* 2,5-Dichloro-carboxymethylenebut-2-en-4-olide => 2,5-Dichloro-4-oxohex-2-enedioate. 2,5-Dichloro-carboxymethylenebut-2-en-4-olide + H2O <=> 2,5-Dichloro-4-oxohex-2-enedioate (R06835, EC 3.1.1.45). Catalysed by carboxymethylenebutenolidase: EBL_c37600.
* 2,5-Dichloro-4-oxohex-2-enedioate => 2-Chloro-3-oxoadipate. 2,5-Dichloro-4-oxohex-2-enedioate + 2 NADH + 2 H+ <=> 2-Chloro-3-oxoadipate + Hydrochloric acid + 2 NAD+ (R06848, EC 1.3.1.32). Catalysed by maleylacetate reductase: EBL_c11390.
* cis-2-Chloro-4-carboxymethylenebut-2-en-1,4-olide => 2-Chloromaleylacetate. cis-2-Chloro-4-carboxymethylenebut-2-en-1,4-olide + H2O <=> 2-Chloromaleylacetate (R05511, EC 3.1.1.45). Catalysed by carboxymethylenebutenolidase: EBL_c37600.
* trans-4-Carboxymethylenebut-2-en-4-olide => 2-Maleylacetate. trans-4-Carboxymethylenebut-2-en-4-olide + H2O <=> 2-Maleylacetate (R06838, EC 3.1.1.45). Catalysed by carboxymethylenebutenolidase: EBL_c37600.
* 4-Chlorocatechol => 3-Chloro-cis,cis-muconate. 4-Chlorocatechol + Oxygen <=> 3-Chloro-cis,cis-muconate (R04258, EC 1.13.11.1). Catalysed by catechol 1,2-dioxygenase: EBL_c18120.
* cis-4-Carboxymethylenebut-2-en-4-olide => 2-Maleylacetate. cis-4-Carboxymethylenebut-2-en-4-olide + H2O <=> 2-Maleylacetate (R03893, EC 3.1.1.45). Catalysed by carboxymethylenebutenolidase: EBL_c37600.
* 3-Chloro-cis,cis-muconate => Protoanemonin. 3-Chloro-cis,cis-muconate <=> Protoanemonin + Hydrochloric acid + CO2 (R05390, EC 5.5.1.1). Catalysed by muconate cycloisomerase: EBL_c18100.
* Protoanemonin => cis-Acetylacrylate. Protoanemonin + H2O <=> cis-Acetylacrylate (R05510, EC 3.1.1.45). Catalysed by carboxymethylenebutenolidase: EBL_c37600.
* Tetrachlorocatechol => Tetrachloro-cis,cis-muconate. Tetrachlorocatechol + Oxygen <=> Tetrachloro-cis,cis-muconate (R09134, EC 1.13.11.1). Catalysed by catechol 1,2-dioxygenase: EBL_c18120.
* 2,3,5-Trichlorodienelactone => 2,3,5-Trichloromaleylacetate. 2,3,5-Trichlorodienelactone + H2O <=> 2,3,5-Trichloromaleylacetate (R09136, EC 3.1.1.45). Catalysed by carboxymethylenebutenolidase: EBL_c37600.
* 2,3,5-Trichloromaleylacetate => 2,4-Dichloro-3-oxoadipate. 2,3,5-Trichloromaleylacetate + 2 NADH + 2 H+ <=> 2,4-Dichloro-3-oxoadipate + 2 NAD+ + Hydrochloric acid (R09137, EC 1.3.1.32). Catalysed by maleylacetate reductase: EBL_c11390.
* 2,3,5-Trichloromaleylacetate => 2,4-Dichloro-3-oxoadipate. 2,3,5-Trichloromaleylacetate + 2 NADPH + 2 H+ <=> 2,4-Dichloro-3-oxoadipate + 2 NADP+ + Hydrochloric acid (R09138, EC 1.3.1.32). Catalysed by maleylacetate reductase: EBL_c11390.
